Betaine biosynthesis via choline pathway in Aureococcus anophagefferens

Class: Amine and polyamine biosynthesis. Proteins placed by automatic annotation (unreviewed entries).

Sub-pathway: betaine aldehyde from choline (monooxygenase route)
Step 1 of 1: choline monooxygenase (EC 1.14.15.7). Genes: AURANDRAFT_22354 (F0Y219)
  choline + 2 reduced [2Fe-2S]-[ferredoxin] + O2 + 2 H(+) = betaine aldehyde hydrate + 2 oxidized [2Fe-2S]-[ferredoxin] + H2O [RHEA:17769]
